Organism: Chryseobacterium nematophagum. Proteins placed by automatic annotation (unreviewed entries).

Sub-pathway: pyridoxal 5'-phosphate from pyridoxine 5'-phosphate
Step 1 of 1: pyridoxal 5'-phosphate synthase (EC 1.4.3.5). Genes: pdxH (D1632_06290, A0A3M7LCR8)
  pyridoxine 5'-phosphate + O2 = pyridoxal 5'-phosphate + H2O2 [RHEA:15149]
  pyridoxamine 5'-phosphate + O2 + H2O = pyridoxal 5'-phosphate + H2O2 + NH4(+) [RHEA:15817]

Pathway: pyridoxal 5'-phosphate salvage (cofactor metabolism) in Chryseobacterium nematophagum.
